# RIG-I-like receptor signaling pathway - Eublepharis macularius (Leopard gecko)
KEGG pathway emc04622
Organism: Eublepharis macularius (Leopard gecko) (Eukaryotes > Animals > Reptiles > Squamata)
The steps and any description are KEGG's general ones. This genome's genes are matched to them by orthology.
Class: Organismal Systems > Immune system

[Interactions and regulation (reference wiring, genes placed by orthology)]
* 129327558 [TRIM25]/129346069 [TRIM25] activates RIGI by ubiquitination.
* CYLD group (CYLD, 129330554 [CYLD], 129333032 [CYLD], 129338842 [CYLD]) inhibits RIGI.
* RNF125 inhibits RIGI by ubiquitination.
* ISG15 binds RIGI.
* The complex of ATG5 + ATG12 binds RIGI.
* DDX3X binds TBK1.
* PIN1 binds IRF3.
* IRF3 induces expression of 129335154 [IFNA] group (129335154 [IFNA], 129335155 [IFNA], 129335156 [IFNA], 129335157 [IFNA], 129335158 [IFNA]).
* ADAR inhibits RNA.
* DHX58 inhibits RIGI.
* DHX58 activates IFIH1.
* TKFC inhibits IFIH1.
* RNF125 inhibits IFIH1 by ubiquitination.
* TRADD binds TRAF3, TANK and the complex of FADD/129340065 [FADD] + RIPK1.
* TRAF3 binds TANK.
* OTUD5 inhibits TRAF3.
* The complex of TANK + AZI2 + TBKBP1 activates IKBKG.
* The complex of TBK1 + IKBKG activates IRF3 and IRF7 by phosphorylation.
* IRF7 induces expression of 129335154 [IFNA] group.
* TRAF2 activates MAP3K7.
* MAP3K7 indirectly activates NFKB1/RELA and MAPK14 group (MAPK14, MAPK13, 129335412 [P38], 129335413 [P38]).
* NFKB1/RELA induces expression of 129335154 [IFNA] group, TNF, IL12B and 129336950 [CXCL10].
* FADD/129340065 [FADD] activates 129324564 [CASP10].
* 129324564 [CASP10] indirectly activates the complex of CHUK + IKBKB + IKBKG.
* IKBKB phosphorylates NFKBIB/NFKBIA.
* NFKBIB/NFKBIA dissociates from NFKB1/RELA.
* TRAF6 activates MAP3K1.
* MAP3K1 indirectly activates NFKB1/RELA, MAPK9/MAPK8/MAPK10 and MAPK14 group.

[Genes]
* TKFC (129324094): triokinase/FMN cyclase isoform X1 [K00863; EC 2.7.1.28, 2.7.1.29, 4.6.1.15]
* FADD (129323679): LOW QUALITY PROTEIN: FAS-associated death domain protein [K02373]
* 129340065: FAS-associated death domain protein [K02373]
* NFKB1 (129336994): nuclear factor NF-kappa-B p105 subunit [K02580]
* NFKBIB (129343192): NF-kappa-B inhibitor beta [K02581]
* RIPK1 (129334095): receptor-interacting serine/threonine-protein kinase 1 isoform X1 [K02861; EC 2.7.11.1]
* TNF (129328847): tumor necrosis factor [K03156]
* TRADD (129343981): tumor necrosis factor receptor type 1-associated DEATH domain protein [K03171]
* TRAF2 (129341859): TNF receptor-associated factor 2 isoform X1 [K03173; EC 2.3.2.27]
* TRAF3 (129324633): TNF receptor-associated factor 3 isoform X1 [K03174]
* TRAF6 (129323951): TNF receptor-associated factor 6 [K03175; EC 2.3.2.27]
* 129324564: caspase-10-like [K04400; EC 3.4.22.63]
* MAP3K1 (129334303): mitogen-activated protein kinase kinase kinase 1 [K04416; EC 2.7.11.25]
* MAP3K7 (129326227): mitogen-activated protein kinase kinase kinase 7 isoform X1 [K04427; EC 2.7.11.25]
* MAPK9 (129328129): mitogen-activated protein kinase 9 [K04440; EC 2.7.11.24]
* MAPK8 (129331890): mitogen-activated protein kinase 8 isoform X1 [K04440; EC 2.7.11.24]
* MAPK10 (129336678): mitogen-activated protein kinase 10 isoform X1 [K04440; EC 2.7.11.24]
* MAPK14 (129329834): mitogen-activated protein kinase 14 isoform X1 [K04441; EC 2.7.11.24]
* MAPK13 (129330113): mitogen-activated protein kinase 13 [K04441; EC 2.7.11.24]
* 129335412: mitogen-activated protein kinase 11-like isoform X1 [K04441; EC 2.7.11.24]
* 129335413: mitogen-activated protein kinase 12-like isoform X1 [K04441; EC 2.7.11.24]
* CHUK (129332264): inhibitor of nuclear factor kappa-B kinase subunit alpha [K04467; EC 2.7.11.10]
* NFKBIA (129324997): NF-kappa-B inhibitor alpha [K04734]
* RELA (129336549): transcription factor p65 [K04735]
* TBK1 (129335877): serine/threonine-protein kinase TBK1 isoform X1 [K05410; EC 2.7.11.10]
* IRF3 (129338317): LOW QUALITY PROTEIN: interferon regulatory factor 3 [K05411]
* 129335154: interferon alpha [K05414]
* 129335155: interferon alpha [K05414]
* 129335156: interferon alpha [K05414]
* 129335157: interferon alpha [K05414]
* 129335158: interferon alpha [K05414]
* IL12B (129327588): interleukin-12 subunit beta [K05425]
* IKBKB (129342159): inhibitor of nuclear factor kappa-B kinase subunit beta [K07209; EC 2.7.11.10]
* IKBKG (129345981): NF-kappa-B essential modulator isoform X1 [K07210]
* ATG12 (129334611): ubiquitin-like protein ATG12 [K08336]
* ATG5 (129341250): autophagy protein 5 isoform X1 [K08339]
* 129330554: ubiquitin carboxyl-terminal hydrolase CYLD-like [K08601; EC 3.4.19.12]
* 129333032: ubiquitin carboxyl-terminal hydrolase CYLD-like [K08601; EC 3.4.19.12]
* 129338842: ubiquitin carboxyl-terminal hydrolase CYLD-like [K08601; EC 3.4.19.12]
* CYLD (129344033): ubiquitin carboxyl-terminal hydrolase CYLD isoform X1 [K08601; EC 3.4.19.12]
* IRF7 (129324796): interferon regulatory factor 7 [K09447]
* PIN1 (129345925): peptidyl-prolyl cis-trans isomerase NIMA-interacting 1 isoform X1 [K09578; EC 5.2.1.8]
* 129327558: E3 ubiquitin/ISG15 ligase TRIM25-like [K10652; EC 2.3.2.27]
* 129346069: E3 ubiquitin/ISG15 ligase TRIM25-like [K10652; EC 2.3.2.27]
* DDX3X (129326081): ATP-dependent RNA helicase DDX3X isoform X1 [K11594; EC 5.6.2.7]
* ISG15 (129341107): ubiquitin-like protein ISG15 [K12159]
* RNF125 (129333944): E3 ubiquitin-protein ligase RNF125 [K12170; EC 2.3.2.27]
* RIGI (129334781): antiviral innate immune response receptor RIG-I [K12646; EC 5.6.2.6]
* IFIH1 (129325086): interferon-induced helicase C domain-containing protein 1 [K12647; EC 5.6.2.6]
* DHX58 (129335886): ATP-dependent RNA helicase DHX58 isoform X1 [K12649; EC 5.6.2.6]
* TANK (129324046): TRAF family member-associated NF-kappa-B activator [K12650]
* AZI2 (129337286): 5-azacytidine-induced protein 2 [K12651]
* TBKBP1 (129340510): TANK-binding kinase 1-binding protein [K12652]
* NLRX1 (129342603): NLR family member X1 [K12653]
* STING1 (129333581): stimulator of interferon genes protein [K12654]
* OTUD5 (129346387): OTU domain-containing protein 5 isoform X1 [K12655; EC 3.4.19.12]
* SIKE1 (129330476): suppressor of IKK-epsilon [K12656]
* 129336950: C-X-C motif chemokine 10 [K12671]
* ADAR (129340054): double-stranded RNA-specific adenosine deaminase isoform X1 [K12968; EC 3.5.4.37]
* ZNFX1 (129330792): NFX1-type zinc finger-containing protein 1 [K27391]
* 129333188: NFX1-type zinc finger-containing protein 1 [K27391]
